(R)-pantothenate biosynthesis in Capronia coronata CBS 617.96

Class: Cofactor biosynthesis. Proteins placed by automatic annotation (unreviewed entries).

Sub-pathway: (R)-pantoate from 3-methyl-2-oxobutanoate
Step 1 of 2: 3-methyl-2-oxobutanoate hydroxymethyltransferase (EC 2.1.2.11). Genes: A1O1_00300 (W9Z0T3)
  (6R)-5,10-methylene-5,6,7,8-tetrahydrofolate + 3-methyl-2-oxobutanoate + H2O = 2-dehydropantoate + (6S)-5,6,7,8-tetrahydrofolate [RHEA:11824]

Sub-pathway: (R)-pantothenate from (R)-pantoate and beta-alanine
Step 1 of 1: pantoate--beta-alanine ligase (AMP-forming) (EC 6.3.2.1). Genes: A1O1_02667 (W9ZID8)
  (R)-pantoate + beta-alanine + ATP = (R)-pantothenate + AMP + diphosphate + H(+) [RHEA:10912]
